Osmoregulated periplasmic glucan (OPG) biosynthesis in Neptunomonas qingdaonensis

Class: Glycan metabolism. Proteins placed by automatic annotation (unreviewed entries).

Other members. Genes: SAMN05216175_104204 (A0A1I2Q321)
